One subsystem of EMBL GEMs Photobacterium kishitanii ATCC BAA 1194, a genome-scale metabolic model of Photobacterium kishitanii ATCC BAA 1194: 77 reactions and 74 genes.
The model file names no subsystems; reactions are grouped by the subsystem or pathway that their identifiers have in BiGG, VMH, KEGG or MetaCyc, so a group may be only a fragment of its pathway.

1. S-Propane-1,2-diol facilitated transport
   (S)-Propane-1,2-diol [extracellular space] <=> (S)-Propane-1,2-diol [cytosol]
   Genes: WP_052671540.1

2. Lacaldehyde reductase (S-propane-1,2-diol forming), EC 1.1.1.77
   H+ + L-Lactaldehyde + Nicotinamide adenine dinucleotide - reduced <=> (S)-Propane-1,2-diol + Nicotinamide adenine dinucleotide  (cytosol)
   Genes: WP_045041578.1

3. Arabinose-5-phosphate isomerase, EC 5.3.1.13
   D-Ribulose 5-phosphate <=> D-Arabinose 5-phosphate  (cytosol)
   Genes: WP_045044938.1

4. Arbutin 6-phosphate glucohydrolase, EC 3.2.1.86
   Arbutin 6-phosphate + H2O => D-Glucose 6-phosphate + Hydroquinone  (cytosol)
   Genes: WP_045041449.1

5. Phosphoglucomutase, EC 5.4.2.5
   D-Glucose 1-phosphate <=> D-Glucose 6-phosphate  (cytosol)
   Genes: WP_045041687.1 or WP_045044418.1 or WP_045045096.1

6. N-acetylmuramate 6-phosphate hydrolase, EC 4.2.1.126
   N-acetylmuramate 6-phosphate + H2O => N-Acetyl-D-glucosamine 6-phosphate + D-Lactate  (cytosol)
   Genes: WP_045045059.1

7. N-acetylglucosamine-6-phosphate deacetylase, EC 3.5.1.25
   N-Acetyl-D-glucosamine 6-phosphate + H2O => Acetate + D-Glucosamine 6-phosphate  (cytosol)
   Genes: WP_045044314.1 or WP_045045313.1

8. Glucosamine-6-phosphate deaminase, EC 3.5.99.6
   D-Glucosamine 6-phosphate + H2O => D-Fructose 6-phosphate + Ammonium  (cytosol)
   Genes: nagB or WP_045042195.1 or WP_045045312.1

9. D-fructose 6-phosphate phosphatase
   D-Fructose 6-phosphate + H2O => D-Fructose + Phosphate  (cytosol)
   Genes: WP_045044506.1 or WP_045044508.1

10. Hexokinase (D-fructose:ATP), EC 2.7.1.4
   ATP + D-Fructose => ADP + D-Fructose 6-phosphate + H+  (cytosol)
   Genes: WP_045045256.1

11. Mannose-6-phosphate isomerase, EC 5.3.1.8
   D-Mannose 6-phosphate <=> D-Fructose 6-phosphate  (cytosol)
   Genes: WP_045043002.1 or WP_045045365.1

12. N-acetylmannosamine 6-phosphate epimerase, EC 5.1.3.9
   N-Acetyl-D-mannosamine 6-phosphate <=> N-Acetyl-D-glucosamine 6-phosphate  (cytosol)
   Genes: WP_045042185.1

13. N-Acetylneuraminate lyase, EC 4.1.3.3
   N-Acetylneuraminate => N-Acetyl-D-mannosamine + Pyruvate  (cytosol)
   Genes: PPBDW_RS20090

14. N-acetyl-D-mannosamine kinase, EC 2.7.1.60
   N-Acetyl-D-mannosamine + ATP => N-Acetyl-D-mannosamine 6-phosphate + ADP + H+  (cytosol)
   Genes: WP_045045077.1

15. Methylisocitrate lyase, EC 4.1.3.30
   Methylisocitrate <=> Pyruvate + Succinate  (cytosol)

16. Adenosine hydrolase, EC 3.2.2.8
   Adenosine + H2O => Adenine + D-Ribose  (cytosol)
   Genes: WP_045045244.1

17. Ribokinase, EC 2.7.1.15
   ATP + D-Ribose => ADP + H+ + Alpha-D-Ribose 5-phosphate  (cytosol)
   Genes: WP_045045760.1

18. Phosphopentomutase, EC 5.4.2, 5.4.2.2, 5.4.2.7
   Alpha-D-Ribose 1-phosphate <=> Alpha-D-Ribose 5-phosphate  (cytosol)
   Genes: deoB or WP_045045096.1 or WP_045045158.1

19. Ribose 5-phosphate phosphatase
   H2O + Alpha-D-Ribose 5-phosphate => Phosphate + D-Ribose  (cytosol)
   Genes: WP_045044506.1 or WP_045044508.1

20. Alcohol dehydrogenase (glycerol), EC 1.1.1.72
   D-Glyceraldehyde + H+ + Nicotinamide adenine dinucleotide - reduced <=> Glycerol + Nicotinamide adenine dinucleotide  (cytosol)
   Genes: WP_045045451.1 or WP_045045858.1 or WP_045045889.1

21. Glycerol dehydrogenase, EC 1.1.1.6
   Glycerol + Nicotinamide adenine dinucleotide => Dihydroxyacetone + H+ + Nicotinamide adenine dinucleotide - reduced  (cytosol)
   Genes: WP_045044340.1

22. Glycerol kinase, EC 2.7.1.30
   ATP + Glycerol => ADP + Glycerol 3-phosphate + H+  (cytosol)
   Genes: WP_045045191.1

23. Glycerol-3-phosphatase, EC 3.1.3.21
   Glycerol 3-phosphate + H2O => Glycerol + Phosphate  (cytosol)
   Genes: WP_045044222.1 or WP_045044506.1 or WP_045044508.1

24. Alcohol dehydrogenase (butanol), EC 1.1.1, 1.1.1.-
   Nicotinamide adenine dinucleotide + Butanol <=> Butanal + H+ + Nicotinamide adenine dinucleotide - reduced  (cytosol)
   Genes: WP_045045858.1

25. L-fucose isomerase, EC 5.3.1.3
   D Arabinose <=> D-Ribulose  (cytosol)
   Genes: WP_045043448.1

26. Arginine deiminase, EC 3.5.3.6
   L-Arginine + H2O => L-Citrulline + Ammonium  (cytosol)
   Genes: WP_045041807.1

27. 6-phospho-beta-glucosidase
   H2O + 6pgg c => D-Glucose 6-phosphate + D-Glucose  (cytosol)
   Genes: WP_045041449.1

28. 3,5-cyclic-nucleotide phosphodiesterase
   H2O + Cyclic diguanosine monophosphate => H+ + 5-Phosphoguanylyl(3->5)guanosine  (cytosol)
   Genes: PPBDW_RS05660 or WP_045042035.1 or WP_045042847.1 or WP_045044352.1 or WP_045044984.1 or WP_045045125.1 or WP_045045220.1 or WP_080895409.1

29. Cytidine hydrolase, EC 3.2.2.8
   Cytidine + H2O => Cytosine + D-Ribose  (cytosol)
   Genes: WP_045045244.1

30. Diacetylchitobiose-6-phosphate hydrolase
   Diacetylchitobiose-6-phosphate + H2O => N-Acetyl-D-glucosamine + N-Acetyl-D-glucosamine 6-phosphate  (cytosol)

31. Deoxyribokinase, EC 2.7.1.15
   ATP + Deoxyribose => 2-Deoxy-D-ribose 5-phosphate + ADP + H+  (cytosol)

32. Deoxyribose-phosphate aldolase, EC 4.1.2.4
   2-Deoxy-D-ribose 5-phosphate => Acetaldehyde + Glyceraldehyde 3-phosphate  (cytosol)
   Genes: WP_045042287.1

33. Aldehyde dehydrogenase (acetaldehyde, NAD), EC 1.2.1.5
   Acetaldehyde + H2O + Nicotinamide adenine dinucleotide => Acetate + 2 H+ + Nicotinamide adenine dinucleotide - reduced  (cytosol)
   Genes: WP_045045071.1

34. Tagatose-bisphosphate aldolase, EC 4.1.2.40
   D-Tagatose 1,6-biphosphate <=> Dihydroxyacetone phosphate + Glyceraldehyde 3-phosphate  (cytosol)
   Genes: PPBDW_RS18920 and WP_045045080.1

35. Alkaline phosphatase, EC 3.1.3.2
   Dihydroxyacetone phosphate + H2O => Dihydroxyacetone + Phosphate  (cytosol)
   Genes: WP_080895330.1

36. Phosphopentomutase 2 (deoxyribose), EC 5.4.2.7
   2-Deoxy-D-ribose 1-phosphate <=> 2-Deoxy-D-ribose 5-phosphate  (cytosol)
   Genes: deoB

37. Fatty acid oxidation (Butanoyl-CoA )
   Butanoyl-CoA + Flavin adenine dinucleotide oxidized + H2O + Nicotinamide adenine dinucleotide => Acetoacetyl-CoA + Flavin adenine dinucleotide reduced + H+ + Nicotinamide adenine dinucleotide - reduced  (cytosol)
   Genes: WP_045045563.1 and WP_045045672.1

38. Fructose-1-phosphate kinase, EC 2.7.1.56
   ATP + D-Fructose 1-phosphate => ADP + D-Fructose 1,6-bisphosphate + H+  (cytosol)
   Genes: pfkB

39. Glycerol-2-phosphate phosphatase, EC 3.1.3.19
   Glycerol 2-phosphate + H2O => Glycerol + Phosphate  (cytosol)
   Genes: suhB

40. Glycerol 2-phosphate phosphatase (periplasmic), EC 3.1.3.19
   Glycerol 2-phosphate + H2O => Glycerol + Phosphate  (periplasm)
   Genes: WP_045042484.1

41. Galactokinase, EC 2.7.1.6
   ATP + D-Galactose <=> ADP + Alpha-D-Galactose 1-phosphate + H+  (cytosol)
   Genes: WP_045044987.1

42. UDPglucose--hexose-1-phosphate uridylyltransferase, EC 2.7.7.12
   Alpha-D-Galactose 1-phosphate + UDPglucose <=> D-Glucose 1-phosphate + UDPgalactose  (cytosol)
   Genes: WP_045041842.1

43. UDPglucose 4-epimerase, EC 5.1.3.2
   UDPglucose <=> UDPgalactose  (cytosol)
   Genes: WP_045041179.1

44. Aldose-1-epimerase, EC 5.1.3.3
   Beta D-Galactose => D-Galactose  (periplasm)
   Genes: WP_045045039.1

45. Galactitol-1-phosphate dehydrogenase, EC 1.1.1.251, 1.1.1.
   Galactitol 1-phosphate + Nicotinamide adenine dinucleotide <=> H+ + Nicotinamide adenine dinucleotide - reduced + D-Tagatose 6-phosphate  (cytosol)

46. Phosphofructokinase, EC 2.7.1.56
   ATP + D-Tagatose 6-phosphate => ADP + H+ + D-Tagatose 1,6-biphosphate  (cytosol)
   Genes: pfkA or pfkB

47. Gluconokinase, EC 2.7.1.12
   ATP + D-Gluconate => 6-Phospho-D-gluconate + ADP + H+  (cytosol)
   Genes: WP_045045633.1

48. Glucuronate isomerase (D-glucuronate), EC 5.3.1.12
   D-Glucuronate <=> D-Fructuronate  (cytosol)
   Genes: WP_045045318.1

49. Mannonate oxidoreductase, EC 1.1.1.57
   D-Mannonate + Nicotinamide adenine dinucleotide <=> D-Fructuronate + H+ + Nicotinamide adenine dinucleotide - reduced  (cytosol)
   Genes: WP_045045319.1

50. Glucuronate isomerase (D-galacturonate), EC 5.3.1.12
   D-Galacturonate <=> D-Tagaturonate  (cytosol)
   Genes: WP_045045318.1

51. Hydroxypyruvate reductase (NADH), EC 1.1.1.81
   H+ + Hydroxypyruvate + Nicotinamide adenine dinucleotide - reduced => (R)-Glycerate + Nicotinamide adenine dinucleotide  (cytosol)
   Genes: WP_045045353.1

52. Tartronate semialdehyde reductase, EC 1.1.1.60
   2-Hydroxy-3-oxopropanoate + H+ + Nicotinamide adenine dinucleotide - reduced <=> (R)-Glycerate + Nicotinamide adenine dinucleotide  (cytosol)
   Genes: WP_045045161.1

53. Acetyl-CoA:hexanoate-CoA transferase, EC 2.8.3.8
   Acetyl-CoA + Hexanoate (n-C6:0) => Acetate + Hexanoyl-CoA (n-C6:0CoA)  (cytosol)

54. Ketoinositol reductase
   Myo-Inositol + Nicotinamide adenine dinucleotide phosphate <=> H+ + Nicotinamide adenine dinucleotide phosphate - reduced + 2-Inosose  (cytosol)
   Genes: WP_080895370.1

55. Lactaldehyde dehydrogenase, EC 1.2.1.22
   H2O + L-Lactaldehyde + Nicotinamide adenine dinucleotide => 2 H+ + L-Lactate + Nicotinamide adenine dinucleotide - reduced  (cytosol)
   Genes: adhE

56. D-mannonate hydrolyase, EC 4.2.1.8
   D-Mannonate => 2-Dehydro-3-deoxy-D-gluconate + H2O  (cytosol)
   Genes: WP_045042919.1

57. 2-dehydro-3-deoxygluconokinase, EC 2.7.1.45
   2-Dehydro-3-deoxy-D-gluconate + ATP => 2-Dehydro-3-deoxy-D-gluconate 6-phosphate + ADP + H+  (cytosol)
   Genes: WP_045045317.1

58. 2-Oxobutanoate formate lyase, EC 2.3.1.54
   2-Oxobutanoate + Coenzyme A => Formate + Propanoyl-CoA  (cytosol)
   Genes: pflB or grcA or (pflB and WP_045043852.1) or (pflB and grcA and WP_045043852.1)

59. 2-methylcitrate synthase, EC 2.3.3.5
   H2O + Oxaloacetate + Propanoyl-CoA => 2-Methylcitrate + Coenzyme A + H+  (cytosol)

60. 2-methylcitrate dehydratase, EC 4.2.1.79
   2-Methylcitrate => Cis-2-Methylaconitate + H2O  (cytosol)

61. 2-methylisocitrate dehydratase, EC 4.2.1.99
   Cis-2-Methylaconitate + H2O <=> Methylisocitrate  (cytosol)
   Genes: WP_045042585.1

62. Pyruvate synthase
   2-Oxobutanoate + Coenzyme A + Ferredoxin (oxidized form 4:2) <=> CO2 + H+ + Propanoyl-CoA + Ferredoxin (reduced form 4:2)  (cytosol)

63. Phosphate acetyltransferase, EC 2.3.1.8
   Phosphate + Propanoyl-CoA => Coenzyme A + Propanoyl phosphate  (cytosol)
   Genes: pta

64. Propionate kinase, EC 2.7.2.15
   ADP + Propanoyl phosphate <=> ATP + Propionate (n-C3:0)  (cytosol)

65. Acetate-CoA ligase (ADP-forming), EC 6.2.1.13
   ATP + Coenzyme A + Propionate (n-C3:0) => ADP + Phosphate + Propanoyl-CoA  (cytosol)
   Genes: WP_045045541.1

66. Phosphoglycolate phosphatase, EC 3.1.3.18
   2-Phosphoglycolate + H2O => Glycolate + Phosphate  (cytosol)
   Genes: PPBDW_RS01575 or WP_045042180.1

67. Phosphomannomutase, EC 5.4.2.8
   D-Mannose 1-phosphate <=> D-Mannose 6-phosphate  (cytosol)
   Genes: WP_045045096.1 or WP_045045158.1

68. Mannose 6-phosphate phosphatase
   H2O + D-Mannose 6-phosphate => D-Mannose + Phosphate  (cytosol)
   Genes: WP_045044506.1 or WP_045044508.1

69. Hexokinase (D-mannose:ATP), EC 2.7.1.7
   ATP + D-Mannose => ADP + H+ + D-Mannose 6-phosphate  (cytosol)
   Genes: WP_045045256.1

70. Ribose 5-phosphate phosphatase
   H2O + Alpha-D-Ribose 5-phosphate => Phosphate + D-Ribose  (periplasm)
   Genes: WP_045042484.1

71. Sucrose hydrolyzing enzyme, EC 3.2.1.48
   H2O + Sucrose => D-Fructose + D-Glucose  (cytosol)

72. UDP-N-acetyl-D-galactosamine pyrophosphohydrolase (periplasm), EC 3.6.1.45
   H2O + UDP-N-acetyl-D-galactosamine => N-Acetyl-D-galactosamine 1-phosphate + 2 H+ + UMP  (periplasm)
   Genes: WP_045045838.1

73. UDP-N-acetyl-D-glucosamine pyrophosphohydrolase (periplasm), EC 3.6.1.45
   H2O + UDP-N-acetyl-D-glucosamine => N-Acetyl-D-glucosamine 1-phosphate + 2 H+ + UMP  (periplasm)
   Genes: WP_045045838.1

74. UDPgalactose pyrophosphohydrolase, EC 3.6.1.45
   H2O + UDPgalactose => Alpha-D-Galactose 1-phosphate + 2 H+ + UMP  (periplasm)
   Genes: WP_045045838.1

75. UDPglucose pyrophosphohydrolase, EC 3.6.1.9
   H2O + UDPglucose => D-Glucose 1-phosphate + 2 H+ + UMP  (periplasm)
   Genes: WP_045045838.1

76. UDP-D-glucuronate pyrophosphohydrolase (periplasm)
   H2O + UDP-D-glucuronate => D-Glucuronate 1-phosphate + 2 H+ + UMP  (periplasm)
   Genes: WP_045045838.1

77. Uridine hydrolase, EC 3.2.2.3
   H2O + Uridine => D-Ribose + Uracil  (cytosol)
   Genes: WP_045045244.1

Genes: WP_052671540.1, WP_045044938.1, WP_045041449.1, WP_045045541.1, WP_045045059.1, PPBDW_RS20090, WP_045045244.1, WP_045044314.1, WP_045045313.1, WP_045045451.1, WP_045045858.1, WP_045045889.1, WP_045045071.1, WP_080895330.1, WP_045042185.1, WP_045045077.1, WP_045043448.1, WP_045041807.1, PPBDW_RS05660, WP_045042035.1, WP_045042847.1, WP_045044352.1, WP_045044984.1, WP_045045125.1, WP_045045220.1, WP_080895409.1, WP_045045317.1, WP_045042287.1, WP_045044506.1, WP_045044508.1, WP_045045563.1, WP_045045672.1, pfkB, suhB, WP_045042484.1, WP_045044222.1, nagB, WP_045042195.1, WP_045045312.1, WP_045044987.1, WP_045045039.1, WP_045044340.1, WP_045045191.1, WP_045045633.1, WP_045045318.1, WP_045045256.1, WP_045045353.1, WP_080895370.1, adhE, WP_045041578.1, WP_045043002.1, WP_045045365.1, WP_045045319.1, WP_045042585.1, WP_045042919.1, pflB, grcA, WP_045043852.1, pfkA, PPBDW_RS01575, WP_045042180.1, WP_045041687.1, WP_045044418.1, WP_045045096.1, WP_045045158.1, deoB, pta, WP_045045760.1, PPBDW_RS18920, WP_045045080.1, WP_045045161.1, WP_045045838.1, WP_045041179.1, WP_045041842.1

Subsystem: Alternate Carbon Metabolism